Gut microbiome atlas model msp_1137: Terpenoid backbone biosynthesis
Organism: unclassified Blautia (metagenomic species pangenome msp_1137)
14 reactions.
The model file names no subsystems; reactions are grouped by the subsystem or pathway that their identifiers have in BiGG, VMH, KEGG or MetaCyc, so a group may be only a fragment of its pathway.

1. (R)-Mevalonate:NAD+ oxidoreductase (CoA-acetylating), EC 1.1.1.88
   2 NAD + CoA + Mevalonic acid ⇌ 2 NADH + 2 H+ + HMG-CoA  (cytosol)

2. ATP:(R)-5-phosphomevalonate phosphotransferase, EC 2.7.4.2
   ATP + 5-phosphomevalonate ⇌ ADP + 5-diphosphomevalonate  (cytosol)

3. ATP:(R)-5-diphosphomevalonate carboxy-lyase (dehydrating), EC 4.1.1.33
   ATP + 5-diphosphomevalonate → ADP + Phosphate + CO2 + Isopentenyldiphosphate  (cytosol)

4. Isopentenyl-diphosphate delta3-delta2-isomerase, EC 5.3.3.2
   Isopentenyldiphosphate ⇌ DMAPP  (cytosol)

5. Dimethylallyl-diphosphate:isopentenyl-diphosphate, EC 2.5.1.1, 2.5.1.10, 2.5.1.29
   Isopentenyldiphosphate + DMAPP → PPi + Geranyldiphosphate  (cytosol)

6. Geranyl-diphosphate:isopentenyl-diphosphate geranyltrans-transferase, EC 2.5.1.1, 2.5.1.10, 2.5.1.29
   Isopentenyldiphosphate + Geranyldiphosphate → PPi + Farnesyldiphosphate  (cytosol)

7. trans,trans-Farnesyl-diphosphate:isopentenyl-diphosphate, EC 2.5.1.29
   Isopentenyldiphosphate + Farnesyldiphosphate → PPi + Geranylgeranyl diphosphate  (cytosol)

8. decaprenyl synthase, EC 2.5.1.91
   7 Isopentenyldiphosphate + Farnesyldiphosphate → 7 PPi + all trans Decaprenyl diphosphate  (cytosol)

9. di-trans,poly-cis-Decaprenyl-diphosphate:isopentenyl-diphosphate, EC 2.5.1.31
   7 Isopentenyldiphosphate + trans,trans,cis-Geranylgeranyl diphosphate → 7 PPi + Bactoprenyl diphosphate  (cytosol)

10. CTP: 2-C-Methyl-D-erythritol 4-phosphate cytidylyltransferase, EC 2.7.7.60
   CTP + 2-C-methyl-D-erythritol4-phosphate ⇌ PPi + 4--cytidine5-diphospho-2-C-methyl-D-erythritol  (cytosol)

11. ATP: 4-(Cytidine 5'-diphospho)-2-C-methyl-D-erythritol, EC 2.7.1.148
   ATP + 4--cytidine5-diphospho-2-C-methyl-D-erythritol ⇌ ADP + 2-phospho-4--cytidine5-diphospho-2-C-methyl-D-erythritol  (cytosol)

12. 2-Phospho-4-(cytidine 5'-diphospho)-2-C-methyl-D-erythritol, EC 4.6.1.12
   CMP + 2-C-methyl-D-erythritol2-4-cyclodiphosphate → 2-phospho-4--cytidine5-diphospho-2-C-methyl-D-erythritol  (cytosol)

13. isopentenyl-diphosphate:NAD(P)+ oxidoreductase, EC 1.17.1.2
   NADPH + H+ + 1-Hydroxy-2-methyl-2-butenyl 4-diphosphate → H2O + NADP + Isopentenyldiphosphate  (cytosol)

14. 1-hydroxy-2-methyl-2-(E)-butenyl 4-diphosphate reductase (dmpp), EC 1.17.1.2
   NADH + H+ + 1-Hydroxy-2-methyl-2-butenyl 4-diphosphate → H2O + NAD + DMAPP  (cytosol)